Fatty acid biosynthesis in Gluconobacter wancherniae NBRC 103581

Class: Lipid metabolism. Proteins placed by automatic annotation (unreviewed entries).

Member: enoyl-[acyl-carrier-protein] reductase (NADH) (EC 1.3.1.9). Genes: fabI-2 (GWA01_06210, A0A511B073)
  a 2,3-saturated acyl-[ACP] + NAD(+) = a (2E)-enoyl-[ACP] + NADH + H(+) [RHEA:10240]
Member: beta-ketoacyl-[acyl-carrier-protein] synthase III (EC 2.3.1.180). Genes: fabH (GWA01_12860, A0A511AZB9)
  malonyl-[ACP] + acetyl-CoA + H(+) = 3-oxobutanoyl-[ACP] + CO2 + CoA [RHEA:12080]
Member: 3-oxoacyl-[acyl-carrier-protein] reductase (EC 1.1.1.100). Genes: GWA01_06700 (A0A511AXG5)
  a (3R)-hydroxyacyl-[ACP] + NADP(+) = a 3-oxoacyl-[ACP] + NADPH + H(+) [RHEA:17397]
Member: beta-ketoacyl-[acyl-carrier-protein] synthase I (EC 2.3.1.41); beta-ketoacyl-[acyl-carrier-protein] synthase II (EC 2.3.1.179). Genes: fabF (GWA01_06720, A0A511AZ76)
  a fatty acyl-[ACP] + malonyl-[ACP] + H(+) = a 3-oxoacyl-[ACP] + holo-[ACP] + CO2 [RHEA:22836]
  (9Z)-hexadecenoyl-[ACP] + malonyl-[ACP] + H(+) = 3-oxo-(11Z)-octadecenoyl-[ACP] + holo-[ACP] + CO2 [RHEA:55040]
Other members. Genes: GWA01_02150 (A0A511AW59), acpP (GWA01_06710, A0A511B0B6)
